Upstream protein: ATG14
Organism: Homo sapiens
Modification: phosphorylation
Evidence: text mining, prediction, high-throughput screens or automatic expansion of pathway diagrams; not curated as such by hand; the effect may be indirect
Protein name: Beclin 1-associated autophagy-related key regulator

Proteins and sites reported downstream:
BECN1: Ser90 [REACH, Sparser; PMID 30767700]; Ser93 [REACH; PMID 26108642]